Disease: nephronophthisis 12
Species: Mus musculus
Database: Rat Genome Database disease ontology annotations
Description: A nephronophthisis that has material basis in homozygous or compound heterozygous mutation in the TTC21B gene on chromosome 2q24.
Identifier: DOID:0111119
Synonyms: NPHP12
Parent terms: is a Joubert syndrome; is a nephronophthisis
Evidence codes: ISO sequence orthology

Genes annotated directly (1):
- Ttc21b (tetratricopeptide repeat domain 21B): ISO from OMIM; ISO from ClinVar PMID:17576681
